A KEGG organism pathway
Organism: Bombus bifarius (two-form bumblebee) (Eukaryotes > Animals > Insects > Hymenoptera)
Derived from the reference map by orthology, which does not show that the pathway is active here.

Interactions and regulation (reference wiring, genes placed by orthology)
- babo phosphorylates Smox.
- The complex of EndoA/EndoB + Cbl binds Egfr/117205543 [FGFR2].
- The complex of lqf + Eps-15 binds Egfr/117205543 [FGFR2].
- Cbl group (Cbl, Nedd4, elgi, Smurf, Su(dx), 117215675 [TRAF6]) ubiquitinates Egfr/117205543 [FGFR2].
- Src64B phosphorylates 117212599 [CAV3].
- Vps45 binds Rbsn-5.
- Rbsn-5 binds Past1.
- Past1 binds Rip11.
- Rip11 binds Rab11.
- Vps60 binds Vps4.
- Vps4 binds Vta1.
- 117216202 [CHMP7] binds shrb.
- shrb binds ALiX.
- Chmp1 binds the complex of Vps4 + Vta1 and Vps2.
- Hrs binds Stam.
- Mvb12 binds ALiX.

Genes
- PIP5K59B (117215852): phosphatidylinositol 4-phosphate 5-kinase type-1 gamma isoform X1 [K00889; EC 2.7.1.68]
- Gprk1 (117207879): G protein-coupled receptor kinase 1 [K00910; EC 2.7.11.15]
- Pld (117211015): phospholipase D2 [K01115; EC 3.1.4.4]
- shi (117210603): dynamin isoform X1 [K01528; EC 3.6.5.5]
- 117215675: TNF receptor-associated factor 6-like isoform X1 [K03175; EC 2.3.2.27]
- 117204453: heat shock 70 kDa protein cognate 4-like isoform X1 [K03283]
- Hsc70-4 (117207844): heat shock 70 kDa protein cognate 4 [K03283]
- 117216593: partitioning defective protein 3 [K04237]
- Egfr (117214759): epidermal growth factor receptor isoform X1 [K04361; EC 2.7.10.1]
- 117205021: cdc42 homolog [K04393]
- 117212444: cdc42 homolog [K04393]
- krz (117204651): beta-arrestin-1 isoform X1 [K04439]
- 117206002: phosrestin-2-like isoform X1 [K04439]
- Rho1 (117211567): ras-like GTP-binding protein Rho1 isoform X1 [K04513]
- Chc (117211833): clathrin heavy chain [K04646]
- babo (117216227): TGF-beta receptor type-1 isoform X1 [K04674; EC 2.7.11.30]
- Smurf (117211752): E3 ubiquitin-protein ligase SMURF1 isoform X1 [K04678; EC 2.3.2.26]
- Sara (117211310): uncharacterized protein LOC117211310 isoform X1 [K04679]
- Stam (117211451): signal transducing adapter molecule 1 [K04705]
- Cbl (117211546): E3 ubiquitin-protein ligase CBL-B isoform X1 [K04707; EC 2.3.2.27]
- 117205543: fibroblast growth factor receptor homolog 1-like isoform X1 [K05093; EC 2.7.10.1]
- Su(dx) (117211395): E3 ubiquitin-protein ligase Su(dx) [K05633; EC 2.3.2.26]
- Src64B (117207120): tyrosine-protein kinase Src64B isoform X1 [K05704; EC 2.7.10.2]
- Arpc5 (117206992): actin-related protein 2/3 complex subunit 5-C [K05754]
- Arpc4 (117211386): actin-related protein 2/3 complex subunit 4 [K05755]
- Arpc3A (117207621): actin-related protein 2/3 complex subunit 3 [K05756]
- Arpc1 (117211710): actin-related protein 2/3 complex subunit 1A-A isoform X1 [K05757]
- Arpc2 (117211449): probable actin-related protein 2/3 complex subunit 2 [K05758]
- aPKC (117212582): atypical protein kinase C isoform X1 [K06069; EC 2.7.11.13]
- par-6 (117214685): partitioning defective protein 6 [K06093]
- Rab35 (117207266): ras-related protein Rab-35 [K07876]
- Rab5 (117204914): ras-related protein Rab-5C [K07887, K07888]
- Rab7 (117204801): ras-related protein Rab-7a [K07897; EC 3.6.5.2]
- Rab8 (117217094): ras-related protein Rab-8A-like isoform X1 [K07901]
- Rab10 (117209420): ras-related protein Rab-10 [K07903]
- Rab11 (117214190): ras-related protein Rab-11A [K07904]
- Arf79F (117208950): ADP-ribosylation factor 1 [K07937]
- Arf102F (117208770): ADP-ribosylation factor 2 [K07939]
- Arf51F (117212880): ADP-ribosylation factor 6 [K07941]
- 117216758: ADP-ribosylation factor-like protein 3 [K07941]
- Gprk2 (117208080): G protein-coupled receptor kinase 2 isoform X1 [K08291; EC 2.7.11.16]
- cpa (117205370): F-actin-capping protein subunit alpha [K10364]
- 117215917: F-actin-capping protein subunit beta isoform X1 [K10365]
- cpb (117217119): F-actin-capping protein subunit beta isoform X1 [K10365]
- Khc (117208747): kinesin heavy chain [K10396; EC 5.6.1.3]
- Nedd4 (117211502): E3 ubiquitin-protein ligase NEDD4 isoform X1 [K10591; EC 2.3.2.26]
- EndoA (117207577): endophilin-A isoform X1 [K11247]
- EndoB (117217272): endophilin-B1 isoform X1 [K11248]
- AP-2alpha (117211885): AP-2 complex subunit alpha [K11824]
- AP-2mu (117216573): AP-2 complex subunit mu [K11826]
- AP-2sigma (117212017): AP-2 complex subunit sigma isoform X1 [K11827]
- 117216805: ubiquitin carboxyl-terminal hydrolase 8-like isoform X1 [K11839; EC 3.4.19.12]
- 117205581: STAM-binding protein [K11866; EC 3.4.19.12]
- elgi (117210074): E3 ubiquitin-protein ligase NRDP1 isoform X1 [K11981; EC 2.3.2.27]
- Hrs (117208151): hepatocyte growth factor-regulated tyrosine kinase substrate isoform X1 [K12182]
- TSG101 (117204461): tumor susceptibility gene 101 protein [K12183]
- Vps28 (117208347): vacuolar protein sorting-associated protein 28 homolog isoform X1 [K12184]
- Vps37B (117212115): vacuolar protein sorting-associated protein 37B-like [K12185]
- Vsp37A (117216855): vacuolar protein sorting-associated protein 37A-like isoform X1 [K12185]
- Mvb12 (117210634): multivesicular body subunit 12A [K12186]
- lsn (117206780): vacuolar-sorting protein SNF8 [K12188]
- Vps25 (117205341): vacuolar protein-sorting-associated protein 25 [K12189]
- Vps36 (117210359): vacuolar protein-sorting-associated protein 36 isoform X1 [K12190]
- Vps2 (117207473): charged multivesicular body protein 2a [K12191]
- Vps24 (117209807): charged multivesicular body protein 3 [K12193]
- shrb (117207854): charged multivesicular body protein 4b [K12194]
- Vps20 (117215089): charged multivesicular body protein 6 [K12195]
- Vps4 (117207692): vacuolar protein sorting-associated protein 4B [K12196]
- Chmp1 (117215921): charged multivesicular body protein 1b [K12197]
- Vps60 (117210544): charged multivesicular body protein 5 [K12198]
- Vta1 (117208185): vacuolar protein sorting-associated protein VTA1 homolog [K12199]
- ALiX (117212183): programmed cell death 6-interacting protein [K12200]
- lqf (117204425): epsin-2 isoform X1 [K12471]
- Eps-15 (117210160): epidermal growth factor receptor substrate 15-like 1 isoform X1 [K12472]
- 117210653: low density lipoprotein receptor adapter protein 1-like isoform X1 [K12474]
- Dab (117204617): protein disabled isoform X1 [K12475]
- Vps45 (117209259): vacuolar protein sorting-associated protein 45 [K12479]
- Rbpn-5 (117214225): rab GTPase-binding effector protein 1-like isoform X1 [K12480]
- Rbsn-5 (117216535): rabenosyn-5 [K12481]
- 117204915: RUN and FYVE domain-containing protein 2-like isoform X1 [K12482]
- Past1 (117205083): EH domain-containing protein 3 [K12483]
- Rip11 (117208335): rab11 family-interacting protein 2 [K12484]
- nuf (117204577): rab11 family-interacting protein 4A isoform X1 [K12485]
- 117204275: stromal membrane-associated protein 1 [K12486]
- Git (117205387): ARF GTPase-activating protein GIT2 [K12487]
- Asap (117209612): arfGAP with SH3 domain, ANK repeat and PH domain-containing protein isoform X1 [K12488]
- CenB1A (117216636): arf-GAP with coiled-coil, ANK repeat and PH domain-containing protein 2 [K12489]
- CenG1A (117204269): centaurin-gamma-1A [K12491]
- ArfGAP1 (117204954): ADP-ribosylation factor GTPase-activating protein 1 isoform X1 [K12492]
- ArfGAP3 (117214848): ADP-ribosylation factor GTPase-activating protein 2 isoform X1 [K12493]
- Efa6 (117205552): uncharacterized protein LOC117205552 isoform X1 [K12494]
- siz (117216793): IQ motif and SEC7 domain-containing protein 2-like isoform X1 [K12495]
- Amph (117214967): myc box-dependent-interacting protein 1 isoform X1 [K12562]
- 117212599: caveolin-3-like isoform X1 [K12959]
- 117216202: charged multivesicular body protein 7 isoform X1 [K15053]
- Arp2 (117212397): actin-related protein 2 isoform X1 [K17260]
- Snx1 (117211805): sorting nexin-2 [K17917]
- Snx3 (117207024): sorting nexin-12 [K17918]
- 117216819: sorting nexin-4-like [K17919]
- Snx6 (117215750): sorting nexin-6 isoform X1 [K17920]
- step (117204459): cytohesin-1 isoform X1 [K18441]
- Sec71 (117214257): brefeldin A-inhibited guanine nucleotide-exchange protein 1 [K18442]
- garz (117209989): Golgi-specific brefeldin A-resistance guanine nucleotide exchange factor 1 [K18443]
- 117212112: WASH complex subunit 1-like [K18461]
- nclb (117210338): WASH complex subunit 2-like [K18462]
- CCDC53 (117212331): WASH complex subunit 3 [K18463]
- Strump (117209511): WASH complex subunit 5 [K18464]
- SWIP (117216880): WASH complex subunit 4 [K18465]
- Vps26 (117204344): vacuolar protein sorting-associated protein 26B-like [K18466]
- Vps29 (117210630): vacuolar protein sorting-associated protein 29 [K18467]
- 117212743: vacuolar protein sorting-associated protein 35-like isoform X1 [K18468]
- Arp3 (117207707): actin-related protein 3 [K18584]
- 117206480: maspardin [K19367]
- Ist1 (117215919): vacuolar protein sorting-associated protein IST1 [K19476]
- Smox (117207689): mothers against decapentaplegic homolog 3 [K23605]
- 117209028: neural Wiskott-Aldrich syndrome protein-like [K23612]

Name of this pathway: Endocytosis - Bombus bifarius (two-form bumblebee)
KEGG pathway bbif04144
Class: Cellular Processes > Transport and catabolism
